Guanine degradation in Hydrogenoanaerobacterium saccharovorans

Class: Purine metabolism. Proteins placed by automatic annotation (unreviewed entries).

Other members. Genes: SAMN05216180_0338 (A0A1H7YZU5)
